Iron-sulfur cluster biosynthesis in Sodiomyces alkalinus F11

Class: Cofactor biosynthesis. Proteins placed by automatic annotation (unreviewed entries).

Other members. Genes: SODALDRAFT_299492 (A0A3N2PPW0)
